FAD biosynthesis in Syntrophaceticus schinkii

Class: Cofactor biosynthesis. Proteins placed by automatic annotation (unreviewed entries).

Sub-pathway: FAD from FMN
Step 1 of 1: FAD synthase (EC 2.7.7.2); riboflavin kinase (EC 2.7.1.26). Genes: SSCH_100023 (A0A0B7MBA4)
  FMN + ATP + H(+) = FAD + diphosphate [RHEA:17237]
  riboflavin + ATP = FMN + ADP + H(+) [RHEA:14357]
